Oxidative Phosphorylation in Shewanella psychrophila WP2
Subsystem of EMBL GEMs Shewanella psychrophila WP2, a genome-scale metabolic model of Shewanella psychrophila WP2. It holds 32 reactions and 49 genes.
The model file names no subsystems; reactions are grouped by the subsystem or pathway that their identifiers have in BiGG, VMH, KEGG or MetaCyc, so a group may be only a fragment of its pathway.

1. Cytochrome oxidase bd (ubiquinol-8: 2 protons) (CYTBD)
   2 H+ [cytosol] + 0.5 O2 [cytosol] + Ubiquinol-8 [cytosol] => H2O [cytosol] + Ubiquinone-8 [cytosol] + 2 H+ [extracellular space]
   Genes: WP_077753913.1 and WP_077753914.1

2. Cytochrome oxidase bd (ubiquinol-8: 2 protons) (periplasm) (CYTBDpp)
   2 H+ [cytosol] + 0.5 O2 [cytosol] + Ubiquinol-8 [cytosol] => H2O [cytosol] + Ubiquinone-8 [cytosol] + 2 H+ [periplasm]
   Genes: WP_077753913.1 and WP_077753914.1

3. Cytochrome oxidase bo3 (ubiquinol-8: 4 protons) (periplasm) (CYTBO3_4pp)
   4 H+ [cytosol] + 0.5 O2 [cytosol] + Ubiquinol-8 [cytosol] => H2O [cytosol] + Ubiquinone-8 [cytosol] + 4 H+ [periplasm]
   Genes: WP_077755472.1 and WP_077755473.1 and WP_077755474.1 and WP_077755475.1

4. L-Lactate dehydrogenase (ubiquinone) (L_LACD2), EC 1.1.2.3
   L-Lactate + Ubiquinone-8 => Pyruvate + Ubiquinol-8  (cytosol)
   Genes: WP_077752134.1 and WP_077752135.1 and WP_077752136.1

5. NADH dehydrogenase (ubiquinone-8 & 3 protons) (NADH16), EC 1.6.5.3
   4 H+ [cytosol] + NADH [cytosol] + Ubiquinone-8 [cytosol] => NAD+ [cytosol] + Ubiquinol-8 [cytosol] + 3 H+ [extracellular space]
   Genes: WP_077753684.1 and WP_077753685.1 and WP_077753686.1 and WP_077753687.1 and WP_077753688.1 and WP_077753689.1 and WP_077753690.1 and WP_077753691.1 and WP_077753692.1 and WP_077753693.1 and WP_077753694.1 and WP_077755743.1 and WP_077755744.1

6. NADH dehydrogenase (ubiquinone-8 & 3 protons) (periplasm) (NADH16pp), EC 1.6.5.3
   4 H+ [cytosol] + NADH [cytosol] + Ubiquinone-8 [cytosol] => NAD+ [cytosol] + Ubiquinol-8 [cytosol] + 3 H+ [periplasm]
   Genes: WP_077753684.1 and WP_077753685.1 and WP_077753686.1 and WP_077753687.1 and WP_077753688.1 and WP_077753689.1 and WP_077753690.1 and WP_077753691.1 and WP_077753692.1 and WP_077753693.1 and WP_077753694.1 and WP_077755743.1 and WP_077755744.1

7. NADH dehydrogenase (ubiquinone-8 ) (NADH5)
   H+ + NADH + Ubiquinone-8 => NAD+ + Ubiquinol-8  (cytosol)
   Genes: WP_077751780.1

8. NADPH Quinone Reductase (Ubiquinone-8) (NADPHQR2)
   H+ + NADPH + Ubiquinone-8 => NADP+ + Ubiquinol-8  (cytosol)
   Genes: WP_077754535.1

9. NAD transhydrogenase (NADTRHD), EC 1.6.1.3
   NAD+ + NADPH => NADH + NADP+  (cytosol)
   Genes: WP_077753575.1 and WP_077753576.1

10. Nitrite Reductase (NADH) (NTRIR2x), EC 1.7.1.4
   5 H+ + 3 NADH + Nitrite => 2 H2O + 3 NAD+ + Ammonium  (cytosol)
   Genes: WP_077752018.1 and WP_077752019.1

11. QRr
   H+ + NADPH + Ubiquinone => NADP+ + Ubiquinol  (cytosol)
   Genes: WP_077753169.1

12. Succinate dehyrdogenase (SUCD4)
   FADH2 + Ubiquinone-8 => FAD + Ubiquinol-8  (cytosol)
   Genes: WP_077752051.1 and WP_077752052.1 and WP_077752053.1 and WP_077752054.1

13. Succinate dehydrogenase (irreversible) (SUCDi)
   Ubiquinone-8 + Succinate => Fumarate + Ubiquinol-8  (cytosol)
   Genes: WP_077752051.1 and WP_077752052.1 and WP_077752053.1 and WP_077752054.1

14. Tetrathionate Dehydrogenase ubiquinone 8  periplasm (TETDHpp3)
   Ubiquinol-8 [cytosol] + Tetrathionate [periplasm] => Ubiquinone-8 [cytosol] + 2 H+ [periplasm] + 2 Thiosulfate [periplasm]

15. NAD(P) transhydrogenase (THD2), EC 1.6.1.1
   NADH [cytosol] + NADP+ [cytosol] + 2 H+ [extracellular space] => 2 H+ [cytosol] + NAD+ [cytosol] + NADPH [cytosol]
   Genes: WP_077753575.1 and WP_077753576.1

16. NAD(P) transhydrogenase (periplasm) (THD2pp), EC 1.6.1.1
   NADH [cytosol] + NADP+ [cytosol] + 2 H+ [periplasm] => 2 H+ [cytosol] + NAD+ [cytosol] + NADPH [cytosol]
   Genes: WP_077753575.1 and WP_077753576.1

17. Thioredoxin reductase (NADPH) (TRDR), EC 1.8.1.9
   H+ + NADPH + Oxidized thioredoxin => NADP+ + Reduced thioredoxin  (cytosol)
   Genes: WP_077751580.1 or WP_077754856.1 or (WP_077751580.1 and WP_077753291.1)

18. CYO1b
   0.5 O2 + 2 Ferrocytochrome c C42H53FeN8O6S2 => H2O + 2 Ferricytochrome c  (cytosol)
   Genes: (WP_077750828.1 and WP_077750829.1 and WP_077750830.1 and WP_077750831.1) or (WP_077751441.1 and WP_077751442.1 and WP_077751443.1 and WP_077751444.1)

19. CYO1 KT (CYO1_KT)
   2 H+ [cytosol] + Ubiquinol-8 [cytosol] + 2 Ferricytochrome c [cytosol] => Ubiquinone-8 [cytosol] + 2 H+ [periplasm] + 2 Ferrocytochrome c C42H53FeN8O6S2 [cytosol]
   Genes: WP_077754973.1 and WP_077754974.1 and WP_077754975.1

20. Cytochrome oxidase bd (menaquinol-8: 2 protons) (periplasm) (CYTBD2pp)
   2 H+ [cytosol] + Menaquinol 8 [cytosol] + 0.5 O2 [cytosol] => H2O [cytosol] + Menaquinone 8 [cytosol] + 2 H+ [periplasm]
   Genes: WP_077753913.1 and WP_077753914.1

21. L-Lactate dehydrogenase (menaquinone) (L_LACD3), EC 1.1.2.3
   L-Lactate + Menaquinone 8 => Menaquinol 8 + Pyruvate  (cytosol)
   Genes: WP_077752134.1 and WP_077752135.1 and WP_077752136.1

22. Trimethylamine N-oxide reductase (menaquinol 8) (TMAOR1e)
   Menaquinol 8 [cytosol] + H+ [extracellular space] + Trimethylamine N-oxide [extracellular space] => Menaquinone 8 [cytosol] + H2O [extracellular space] + Trimethylamine [extracellular space]
   Genes: WP_077750849.1 and WP_077754243.1

23. NADH dehydrogenase (menaquinone-8 & 0 protons) (NADH10)
   H+ + Menaquinone 8 + NADH => Menaquinol 8 + NAD+  (cytosol)
   Genes: WP_077751780.1

24. Trimethylamine N-oxide reductase (menaquinol 8) (periplasm) (TMAOR1pp)
   Menaquinol 8 [cytosol] + H+ [periplasm] + Trimethylamine N-oxide [periplasm] => Menaquinone 8 [cytosol] + H2O [periplasm] + Trimethylamine [periplasm]
   Genes: WP_077750849.1 and WP_077754243.1

25. NADH dehydrogenase (menaquinone-8 & 3 protons) (periplasm) (NADH17pp), EC 1.6.5.3
   4 H+ [cytosol] + Menaquinone 8 [cytosol] + NADH [cytosol] => Menaquinol 8 [cytosol] + NAD+ [cytosol] + 3 H+ [periplasm]
   Genes: WP_077753684.1 and WP_077753685.1 and WP_077753686.1 and WP_077753687.1 and WP_077753688.1 and WP_077753689.1 and WP_077753690.1 and WP_077753691.1 and WP_077753692.1 and WP_077753693.1 and WP_077753694.1 and WP_077755743.1 and WP_077755744.1

26. NADH dehydrogenase (menaquinone-8 & 2 protons) (NADH7), EC 1.6.5.3
   3 H+ [cytosol] + Menaquinone 8 [cytosol] + NADH [cytosol] => Menaquinol 8 [cytosol] + NAD+ [cytosol] + 2 H+ [extracellular space]
   Genes: WP_077753684.1 and WP_077753685.1 and WP_077753686.1 and WP_077753687.1 and WP_077753688.1 and WP_077753689.1 and WP_077753690.1 and WP_077753691.1 and WP_077753692.1 and WP_077753693.1 and WP_077753694.1 and WP_077755743.1 and WP_077755744.1

27. Dimethyl sulfoxide reductase (Demethylmenaquinol 8) (periplasm) (DMSOR2pp)
   2-Demethylmenaquinol 8 [cytosol] + Dimethyl sulfoxide [periplasm] => 2-Demethylmenaquinone 8 [cytosol] + Dimethyl sulfide [periplasm] + H2O [periplasm]

28. NADH dehydrogenase (demethylmenaquinone-8 & 3 protons) (periplasm) (NADH18pp), EC 1.6.5.3
   2-Demethylmenaquinone 8 [cytosol] + 4 H+ [cytosol] + NADH [cytosol] => 2-Demethylmenaquinol 8 [cytosol] + NAD+ [cytosol] + 3 H+ [periplasm]
   Genes: WP_077753684.1 and WP_077753685.1 and WP_077753686.1 and WP_077753687.1 and WP_077753688.1 and WP_077753689.1 and WP_077753690.1 and WP_077753691.1 and WP_077753692.1 and WP_077753693.1 and WP_077753694.1 and WP_077755743.1 and WP_077755744.1

29. Trimethylamine N-oxide reductase (demethylmenaquinol 8) (TMAOR2e)
   2-Demethylmenaquinol 8 [cytosol] + H+ [extracellular space] + Trimethylamine N-oxide [extracellular space] => 2-Demethylmenaquinone 8 [cytosol] + H2O [extracellular space] + Trimethylamine [extracellular space]
   Genes: WP_077750849.1 and WP_077754243.1

30. NADH dehydrogenase (demethylmenaquinone-8 & 2.8 protons) (NADH8), EC 1.6.5.3
   2-Demethylmenaquinone 8 [cytosol] + 3.8 H+ [cytosol] + NADH [cytosol] => 2-Demethylmenaquinol 8 [cytosol] + NAD+ [cytosol] + 2.8 H+ [extracellular space]
   Genes: WP_077753684.1 and WP_077753685.1 and WP_077753686.1 and WP_077753687.1 and WP_077753688.1 and WP_077753689.1 and WP_077753690.1 and WP_077753691.1 and WP_077753692.1 and WP_077753693.1 and WP_077753694.1 and WP_077755743.1 and WP_077755744.1

31. Trimethylamine N-oxide reductase (demethylmenaquinol 8) (periplasm) (TMAOR2pp)
   2-Demethylmenaquinol 8 [cytosol] + H+ [periplasm] + Trimethylamine N-oxide [periplasm] => 2-Demethylmenaquinone 8 [cytosol] + H2O [periplasm] + Trimethylamine [periplasm]
   Genes: WP_077750849.1 and WP_077754243.1

32. NADH dehydrogenase (demethylmenaquinone-8 & 0 protons) (NADH9)
   2-Demethylmenaquinone 8 + H+ + NADH => 2-Demethylmenaquinol 8 + NAD+  (cytosol)
   Genes: WP_077751780.1